Pentose phosphate pathway - Candidatus Jettenia sp.
KEGG pathway jet00030
Organism: Candidatus Jettenia sp. (Prokaryotes > Bacteria > Planctomycetota > Jettenia)
The steps and any description are KEGG's general ones. This genome's genes are matched to them by orthology.
Class: Metabolism > Carbohydrate metabolism

The pentose phosphate pathway is a process of glucose turnover that produces NADPH as reducing equivalents and pentoses as essential parts of nucleotides. There are two different phases in the pathway. One is irreversible oxidative phase in which glucose-6P is converted to ribulose-5P by oxidative decarboxylation, and NADPH is generated. The other is reversible non-oxidative phase in which phosphorylated sugars are interconverted to generate xylulose-5P, ribulose-5P, and ribose-5P. Phosphoribosyl pyrophosphate (PRPP) formed from ribose-5P is an activated compound used in the biosynthesis of histidine and purine/pyrimidine nucleotides. This pathway map also shows the Entner-Doudoroff pathway where 6-P-gluconate is dehydrated and then cleaved into pyruvate and glyceraldehyde-3P.

[Pentose phosphate pathway (Pentose phosphate cycle) (module M00004, complete in this genome)]
1. beta-D-Glucose 6-phosphate => D-Glucono-1,5-lactone 6-phosphate. beta-D-Glucose 6-phosphate + NADP+ <=> D-Glucono-1,5-lactone 6-phosphate + NADPH + H+ (R02736, EC 1.1.1.363, 1.1.1.49). Catalysed by glucose-6-phosphate 1-dehydrogenase: zwf (L3J17_10015). Alternatively: beta-D-Glucose 6-phosphate + NAD+ <=> D-Glucono-1,5-lactone 6-phosphate + NADH + H+ (R10907, EC 1.1.1.363). Catalysed by glucose-6-phosphate 1-dehydrogenase: zwf.
2. D-Glucono-1,5-lactone 6-phosphate => 6-Phospho-D-gluconate. D-Glucono-1,5-lactone 6-phosphate + H2O <=> 6-Phospho-D-gluconate (R02035, EC 3.1.1.31). Catalysed by 6-phosphogluconolactonase: pgl (L3J17_10020).
3. 6-Phospho-D-gluconate => D-Ribulose 5-phosphate. 6-Phospho-D-gluconate + NADP+ <=> D-Ribulose 5-phosphate + CO2 + NADPH + H+ (R01528, EC 1.1.1.44). Catalysed by 6-phosphogluconate dehydrogenase: gnd (L3J17_10010). Alternatively: 6-Phospho-D-gluconate + NAD+ <=> D-Ribulose 5-phosphate + CO2 + NADH + H+ (R10221, EC 1.1.1.343). Catalysed by 6-phosphogluconate dehydrogenase: gnd.
4. D-Ribulose 5-phosphate <=> D-Xylulose 5-phosphate (R01529, EC 5.1.3.1). Catalysed by ribulose-phosphate 3-epimerase: rpe (L3J17_11360).
5. From the product of step 3: D-Ribulose 5-phosphate <=> D-Ribose 5-phosphate. D-Ribose 5-phosphate <=> D-Ribulose 5-phosphate (R01056, EC 5.3.1.6). Catalysed by ribose 5-phosphate isomerase B: rpiB (L3J17_10005), rpiB (L3J17_10145).
6. D-Ribose 5-phosphate + D-Xylulose 5-phosphate <=> Sedoheptulose 7-phosphate + D-Glyceraldehyde 3-phosphate. Sedoheptulose 7-phosphate + D-Glyceraldehyde 3-phosphate <=> D-Ribose 5-phosphate + D-Xylulose 5-phosphate (R01641, EC 2.2.1.1). Catalysed by transketolase: tkt (L3J17_01630), L3J17_06525, L3J17_06530.
7. Sedoheptulose 7-phosphate + D-Glyceraldehyde 3-phosphate <=> D-Erythrose 4-phosphate + D-Fructose 6-phosphate (R08575, EC 2.2.1.2). Catalysed by transaldolase: fsa (L3J17_16320); transaldolase / glucose-6-phosphate isomerase: L3J17_01625.
8. D-Erythrose 4-phosphate + D-Xylulose 5-phosphate <=> D-Fructose 6-phosphate + D-Glyceraldehyde 3-phosphate. D-Fructose 6-phosphate + D-Glyceraldehyde 3-phosphate <=> D-Erythrose 4-phosphate + D-Xylulose 5-phosphate (R01067, EC 2.2.1.1). Catalysed by transketolase: tkt, L3J17_06525, L3J17_06530.
9. D-Fructose 6-phosphate <=> alpha-D-Glucose 6-phosphate. alpha-D-Glucose 6-phosphate <=> D-Fructose 6-phosphate (R13199, EC 5.3.1.9). Catalysed by transaldolase / glucose-6-phosphate isomerase: L3J17_01625.
10. alpha-D-Glucose 6-phosphate <=> beta-D-Glucose 6-phosphate (R02739, EC 5.3.1.9). Catalysed by transaldolase / glucose-6-phosphate isomerase: L3J17_01625.

[Formaldehyde assimilation, ribulose monophosphate pathway (module M00345, complete in this genome)]
1. D-Ribulose 5-phosphate + Formaldehyde <=> D-arabino-Hex-3-ulose 6-phosphate (R05338, EC 4.1.2.43). Catalysed by 3-hexulose-6-phosphate synthase / 6-phospho-3-hexuloisomerase: L3J17_12540.
2. D-arabino-Hex-3-ulose 6-phosphate <=> D-Fructose 6-phosphate (R05339, EC 5.3.1.27). Catalysed by 6-phospho-3-hexuloisomerase: hxlB (L3J17_14955); 3-hexulose-6-phosphate synthase / 6-phospho-3-hexuloisomerase: L3J17_12540.
3. D-Fructose 6-phosphate => D-Fructose 1,6-bisphosphate. ATP + D-Fructose 6-phosphate <=> ADP + D-Fructose 1,6-bisphosphate (R00756, EC 2.7.1.11). Catalysed by 6-phosphofructokinase 2: L3J17_15500; ATP-dependent phosphofructokinase / diphosphate-dependent phosphofructokinase: L3J17_09890.
4. D-Fructose 1,6-bisphosphate <=> D-Glyceraldehyde 3-phosphate. D-Fructose 1,6-bisphosphate <=> Glycerone phosphate + D-Glyceraldehyde 3-phosphate (R01068, EC 4.1.2.13). Catalysed by fructose-bisphosphate aldolase, class II: L3J17_08185; fructose-bisphosphate aldolase, class I: L3J17_08695.

[Further reactions]
  D-Ribose 5-phosphate <=> 5-Phospho-alpha-D-ribose 1-diphosphate. ATP + D-Ribose 5-phosphate <=> AMP + 5-Phospho-alpha-D-ribose 1-diphosphate (R01049, EC 2.7.6.1). Catalysed by ribose-phosphate pyrophosphokinase: prs (L3J17_05355), prs (L3J17_05365), L3J17_10420.
  D-Fructose 6-phosphate <=> D-Fructose 1,6-bisphosphate. Diphosphate + D-Fructose 6-phosphate <=> Orthophosphate + D-Fructose 1,6-bisphosphate (R00764, EC 2.7.1.90). Catalysed by ATP-dependent phosphofructokinase / diphosphate-dependent phosphofructokinase: L3J17_09890.
  D-Fructose 1,6-bisphosphate => D-Fructose 6-phosphate. D-Fructose 1,6-bisphosphate + H2O <=> D-Fructose 6-phosphate + Orthophosphate (R00762, EC 3.1.3.11). Catalysed by fructose-1,6-bisphosphatase I: fbp (L3J17_08190).
  alpha-D-Glucose 6-phosphate <=> beta-D-Fructose 6-phosphate (R02740, EC 5.3.1.9). Catalysed by transaldolase / glucose-6-phosphate isomerase: L3J17_01625.
  beta-D-Glucose <=> D-Glucono-1,5-lactone. beta-D-Glucose + NAD+ <=> D-Glucono-1,5-lactone + NADH + H+ (R01520, EC 1.1.1.47). Catalysed by glucose 1-dehydrogenase: L3J17_10000.
  beta-D-Glucose <=> D-Glucono-1,5-lactone. beta-D-Glucose + NADP+ <=> D-Glucono-1,5-lactone + NADPH + H+ (R01521, EC 1.1.1.47). Catalysed by glucose 1-dehydrogenase: L3J17_10000.

[Compounds on the reference map, across all species]
Pyruvate; D-Glucose; D-Fructose 6-phosphate; D-Ribose 5-phosphate; D-Glyceraldehyde 3-phosphate; 5-Phospho-alpha-D-ribose 1-diphosphate; D-Ribose; 3-Phospho-D-glycerate; D-Glucono-1,5-lactone; D-Ribulose 5-phosphate; 2-Dehydro-3-deoxy-D-gluconate; beta-D-Glucose; D-Xylulose 5-phosphate; D-Gluconic acid; D-Glycerate; D-Erythrose 4-phosphate; 6-Phospho-D-gluconate; D-Fructose 1,6-bisphosphate; D-Glyceraldehyde; alpha-D-Ribose 1-phosphate; 2-Phospho-D-glycerate; alpha-D-Glucose 6-phosphate; 2-Deoxy-D-ribose 1-phosphate; 2-Deoxy-D-ribose 5-phosphate; D-Ribose 1,5-bisphosphate; beta-D-Glucose 6-phosphate; D-Ribulose 1,5-bisphosphate; 6-Phospho-2-dehydro-D-gluconate; D-Glucono-1,5-lactone 6-phosphate; Deoxyribose; Sedoheptulose; 2-Amino-2-deoxy-D-gluconate; 2-Dehydro-3-deoxy-6-phospho-D-gluconate; Sedoheptulose 7-phosphate; D-arabino-Hex-3-ulose 6-phosphate; 2-Keto-D-gluconic acid; D-Glucosaminate-6-phosphate

[Modules complete in this genome]
  Formaldehyde assimilation, ribulose monophosphate pathway (M00345)
  Pentose phosphate pathway (Pentose phosphate cycle) (M00004)
  PRPP biosynthesis, ribose-5P => PRPP (M00005)
  Pentose phosphate pathway, oxidative phase, glucose-6P => ribulose-5P (M00006)
  Pentose phosphate pathway, non-oxidative phase, fructose-6P => ribose-5P (M00007)

[Related pathways]
  Glycolysis / Gluconeogenesis; Pentose and glucuronate interconversions; Galactose metabolism; Purine metabolism; Pyrimidine metabolism; Histidine metabolism; Glyoxylate and dicarboxylate metabolism; Vitamin B6 metabolism
